Selenocompound metabolism - Drosophila virilis
KEGG pathway dvi00450
Organism: Drosophila virilis (Eukaryotes > Animals > Insects > Diptera)
Genes are placed on KEGG's reference pathway by orthology. The organism may not use every step.
Class: Metabolism > Metabolism of other amino acids

Reactions
- Hydrogen selenide => Selenophosphoric acid. ATP + Hydrogen selenide + H2O <=> AMP + Selenophosphoric acid + Orthophosphate (R03595, EC 2.7.9.3). Catalysed by selenide, water dikinase: Sps1 (6626926), Sps2 (6628048).
- O-Phosphoseryl-tRNA(Sec) + Selenophosphoric acid => L-Selenocysteinyl-tRNA(Sec). O-Phosphoseryl-tRNA(Sec) + Selenophosphoric acid + H2O <=> L-Selenocysteinyl-tRNA(Sec) + 2 Orthophosphate (R08224, EC 2.9.1.2). Catalysed by O-phospho-L-seryl-tRNASec:L-selenocysteinyl-tRNA synthase: SecS (6633164).
- Selenate => Adenylyl selenate. ATP + Selenate <=> Diphosphate + Adenylyl selenate (R04929, EC 2.7.7.4). Catalysed by 3'-phosphoadenosine 5'-phosphosulfate synthase: Papss (6623014).
- Se-Methyl-L-selenocysteine => Methaneselenol. Se-Methyl-L-selenocysteine + H2O <=> Pyruvate + Ammonia + Methaneselenol (R09366, EC 4.4.1.1, 4.4.1.13). Catalysed by kynurenine---oxoglutarate transaminase / cysteine-S-conjugate beta-lyase / glutamine---phenylpyruvate transaminase: Kyat (6630118); cystathionine gamma-lyase: 6629748, 6636636.
- Se-Methyl-L-selenocysteine => Methylselenopyruvate. Se-Methyl-L-selenocysteine + 4-Methylthio-2-oxobutanoic acid <=> Methylselenopyruvate + L-Methionine (R09373, EC 2.6.1.-). Catalysed by kynurenine---oxoglutarate transaminase / cysteine-S-conjugate beta-lyase / glutamine---phenylpyruvate transaminase: Kyat.
- L-Selenocystathionine => Selenohomocysteine. L-Selenocystathionine + H2O <=> Selenohomocysteine + Ammonia + Pyruvate (R04941, EC 4.4.1.13). Catalysed by kynurenine---oxoglutarate transaminase / cysteine-S-conjugate beta-lyase / glutamine---phenylpyruvate transaminase: Kyat.
- L-Selenomethionine => Methaneselenol. L-Selenomethionine + H2O <=> Methaneselenol + Ammonia + 2-Oxobutanoate (R04770, EC 4.4.1.1). Catalysed by cystathionine gamma-lyase: 6629748, 6636636.
- L-Selenomethionine => Selenomethionyl-tRNA(Met). ATP + L-Selenomethionine + tRNA(Met) <=> AMP + Diphosphate + Selenomethionyl-tRNA(Met) (R04773, EC 6.1.1.10). Catalysed by methionyl-tRNA synthetase: MetRS (6627170), MetRS-m (6630164).
- Selenite => Hydrogen selenide. Hydrogen selenide + 3 NADP+ + 3 H2O <=> Selenite + 3 NADPH + 5 H+ (R03596, EC 1.8.1.9). Catalysed by thioredoxin reductase (NADPH): Trxr2 (6622381), Trxr1 (6633312).
- Methylselenic acid => Methaneselenol. 2 NADPH + 2 H+ + Methylselenic acid <=> 2 NADP+ + 2 H2O + Methaneselenol (R09372, EC 1.8.1.9). Catalysed by thioredoxin reductase (NADPH): Trxr2, Trxr1.

Compounds on the reference map, across all species
Protein; L-Alanine; Hydrogen selenide; Dimethyl selenide; Selenophosphoric acid; L-Selenomethionine; Selenomethionyl-tRNA(Met); Selenite; Adenylyl selenate; L-Selenocysteine; Se-Methyl-L-selenocysteine; Se-Methylselenomethionine; gamma-Glutamyl-Se-methylselenocysteine; Selenate; Selenohomocysteine; L-Selenocystathionine; Methaneselenol; L-Seryl-tRNA(Sec); L-Selenocysteinyl-tRNA(Sec); O-Phosphoseryl-tRNA(Sec); Selenodiglutathione; Glutathioselenol; Trimethylselenonium; 1-Methylseleno-N-acetyl-D-galactosamine; Methylselenic acid; Methylselenopyruvate; Methylselenocysteine Se-oxide
